Carbapenem biosynthesis - Pasteurella multocida ATCC 43137
KEGG pathway pmul00332
Organism: Pasteurella multocida ATCC 43137 (Prokaryotes > Bacteria > other Gammaproteobacteria > Pasteurella)
Derived from the reference map by orthology, which does not show that the pathway is active here.
Class: Metabolism > Biosynthesis of other secondary metabolites

[Reactions]
- L-Glutamate => L-Glutamyl 5-phosphate. ATP + L-Glutamate <=> ADP + L-Glutamyl 5-phosphate (R00239, EC 2.7.2.11). Catalysed by glutamate 5-kinase: proB (DR93_38).
- L-Glutamyl 5-phosphate => L-Glutamate 5-semialdehyde. L-Glutamate 5-semialdehyde + Orthophosphate + NADP+ <=> L-Glutamyl 5-phosphate + NADPH + H+ (R03313, EC 1.2.1.41). Catalysed by glutamate-5-semialdehyde dehydrogenase: proA (DR93_1045).
